A KEGG organism pathway
Organism: Stenotrophomonas lactitubi (Prokaryotes > Bacteria > other Gammaproteobacteria > Stenotrophomonas)
Genes are placed on KEGG's reference pathway by orthology. The organism may not use every step.
Only part of this genome's gene assignments is listed here.

[Reactions]
- L-Alanine <=> D-Alanine (R00401, EC 5.1.1.1). Catalysed by alanine racemase: alr (AB9L18_17940).
- LL-2,6-Diaminoheptanedioate <=> meso-2,6-Diaminoheptanedioate (R02735, EC 5.1.1.7). Catalysed by diaminopimelate epimerase: dapF (AB9L18_02900).

The pathway described above: D-Amino acid metabolism - Stenotrophomonas lactitubi
KEGG pathway slab00470
Class: Metabolism > Metabolism of other amino acids
